Galactose metabolism in Verrucomicrobia bacterium IMCC26134
Subsystem of KBase model GCF_000972765.1, a genome-scale metabolic model of Verrucomicrobia bacterium IMCC26134. It holds 8 reactions and 8 genes.
The model file names no subsystems; reactions are grouped by the subsystem or pathway that their identifiers have in BiGG, VMH, KEGG or MetaCyc, so a group may be only a fragment of its pathway.

1. ATP:D-tagatose-6-phosphate 1-phosphotransferase, EC 2.7.1.11, 2.7.1.144, 2.7.1.56
   ATP + D-Tagatose 6-phosphate <=> ADP + H+ + D-Tagatose 1,6-biphosphate  (cytosol)
   Genes: IMCC26134_RS12165 or IMCC26134_RS14495

2. UDPglucose 4-epimerase, EC 5.1.3.2
   UDP-glucose <=> UDP-galactose  (cytosol)
   Genes: IMCC26134_RS10980 and IMCC26134_RS05805 and IMCC26134_RS01085

3. UDP-D-galactopyranose furanomutase, EC 5.4.99.9
   UDP-galactose <=> UDP-D-galacto-1,4-furanose  (cytosol)
   Genes: IMCC26134_RS00625

4. a-galactosidase (stachyose), EC 3.2.1.22
   H2O + Stachyose => Galactose + Melitose  (cytosol)
   Genes: IMCC26134_RS08335

5. melibiose galactohydrolase, EC 3.2.1.22
   H2O + Melibiose <=> D-Glucose + Galactose  (cytosol)
   Genes: IMCC26134_RS08335

6. ATP:D-galactose 1-phosphotransferase, EC 2.7.1.6
   ATP + Galactose <=> ADP + H+ + D-Galactose 1-phosphate  (cytosol)
   Genes: IMCC26134_RS13615

7. Raffinose galactohydrolase, EC 3.2.1.22
   H2O + Melitose => Sucrose + Galactose  (cytosol)
   Genes: IMCC26134_RS08335

8. rxn03838, EC 3.2.1.22
   H2O + Manninotriose => Galactose + Melibiose  (cytosol)
   Genes: IMCC26134_RS08335

Genes: IMCC26134_RS12165, IMCC26134_RS14495, IMCC26134_RS10980, IMCC26134_RS05805, IMCC26134_RS01085, IMCC26134_RS00625, IMCC26134_RS08335, IMCC26134_RS13615